Organism: Brassica rapa
Source: MapMan bin assignment (PLAZA 5.0)

Genes assigned to this bin (43):
BraA09t36239Z, BraA08t32598Z, BraA03t14065Z, BraA01t00028Z, BraA08t35667Z, BraA10t42924Z, BraA09t39240Z, BraA02t07970Z, BraA09t39242Z, BraA04t18120Z, BraA07t29534Z, BraA01t02041Z, BraA01t01421Z, BraA09t39237Z, BraA10t43839Z, BraA05t20132Z, BraA02t05735Z, BraA08t34855Z, BraA09t40248Z, BraA01t00164Z, BraA01t00306Z, BraA04t17254Z, BraA09t35787Z, BraA06t27678Z, BraA08t32414Z,
BraA06t25015Z, BraA07t28885Z, BraA09t39236Z, BraA09t39458Z, BraA08t34219Z, BraA06t27490Z, BraA03t11985Z, BraA07t29284Z, BraA02t07629Z, BraA06t25760Z, BraA09t41212Z, BraA06t24920Z, BraA01t03606Z, BraA08t34336Z, BraA01t02393Z, BraA06t25017Z, BraA02t07628Z, BraA05t21861Z

MapMan bin: Protein homeostasis > proteolysis > cysteine-type peptidase activities > C1-class protease (Papain)
Identifier: 19.4.1.1
Parent bin: Protein homeostasis > proteolysis > cysteine-type peptidase activities
